Transport in Corynebacterium appendicis CIP 107643 DSM 44531
Subsystem of EMBL GEMs Corynebacterium appendicis CIP 107643 DSM 44531, a genome-scale metabolic model of Corynebacterium appendicis CIP 107643 DSM 44531. It holds 61 reactions and 47 genes.
The model file names no subsystems; reactions are grouped by the subsystem or pathway that their identifiers have in BiGG, VMH, KEGG or MetaCyc, so a group may be only a fragment of its pathway.

- H+ [extracellular space] + 2-Phosphoglycolate [extracellular space] <-> 2-Phosphoglycolate [cytosol] + H+ [cytosol]. 2 Phosphoglycolate transport inout via proton symport, no gene assigned.
- Acetyl-cystine-bimane [cytosol] <-> Acetyl-cystine-bimane [extracellular space]. ACYSBMNt, no gene assigned.
- Beta-Alanine [extracellular space] + H+ [extracellular space] -> Beta-Alanine [cytosol] + H+ [cytosol]. Beta Alanine transport in via proton symport, encoded by WP_076599858.1.
- Bimane [cytosol] <-> Bimane [extracellular space]. BMNt, no gene assigned.
- Calcium [cytosol] + H+ [extracellular space] <-> H+ [cytosol] + Calcium [extracellular space]. Calcium transport inout via proton antiporter, no gene assigned.
- ATP [cytosol] + Cadmium [cytosol] + H2O [cytosol] -> ADP [cytosol] + H+ [cytosol] + Phosphate [cytosol] + Cadmium [extracellular space]. Cadmium transport out via ABC system (EC 3.6.3.46), encoded by WP_076598041.1 or WP_076600011.1.
- Cadmium [cytosol] + H+ [extracellular space] + Potassium [extracellular space] -> H+ [cytosol] + Potassium [cytosol] + Cadmium [extracellular space]. Cadminum transport out via antiport, encoded by WP_084560470.1.
- H+ [cytosol] + 2 Chloride [extracellular space] <-> 2 Chloride [cytosol] + H+ [extracellular space]. Chloride transport via proton antiport (2:1) (periplasm), no gene assigned.
- Cytidine [extracellular space] + H+ [extracellular space] -> Cytidine [cytosol] + H+ [cytosol]. Cytidine transport in via proton symport, no gene assigned.
- H+ [extracellular space] + Diacetyl [cytosol] -> H+ [cytosol] + Diacetyl [extracellular space]. Diacetyl transport out via proton antiport, no gene assigned.
- D-Alanine [extracellular space] + H+ [extracellular space] <-> D-Alanine [cytosol] + H+ [cytosol]. D-alanine transport via proton symport, encoded by WP_076598463.1 or WP_076598766.1.
- ATP [cytosol] + H2O [cytosol] + Fe2+ [extracellular space] -> ADP [cytosol] + Fe2+ [cytosol] + H+ [cytosol] + Phosphate [cytosol]. Iron (II) transport via ABC system, encoded by WP_076599661.1.
- H+ [extracellular space] + Folate [extracellular space] <-> H+ [cytosol] + Folate [cytosol]. Folate transport via proton simport, no gene assigned.
- D-Galactose [extracellular space] + H+ [extracellular space] -> D-Galactose [cytosol] + H+ [cytosol]. D galactose transport in via proton symport, no gene assigned.
- D-Galacturonate [extracellular space] + H+ [extracellular space] <-> D-Galacturonate [cytosol] + H+ [cytosol]. D-galacturonate transport via proton symport, reversible, encoded by WP_076599357.1.
- ATP [cytosol] + H2O [cytosol] + D-Glucose [extracellular space] -> ADP [cytosol] + D-Glucose [cytosol] + H+ [cytosol] + Phosphate [cytosol]. D-glucose transport via ABC system (EC 3.6.3.17), encoded by WP_076599219.1 and WP_076599438.1 and WP_084560575.1.
- D-Glucuronate [extracellular space] + H+ [extracellular space] <-> D-Glucuronate [cytosol] + H+ [cytosol]. D-glucuronate transport via proton symport, reversible, encoded by WP_076599357.1.
- ATP [cytosol] + H2O [cytosol] + L-Glutamate [extracellular space] -> ADP [cytosol] + L-Glutamate [cytosol] + H+ [cytosol] + Phosphate [cytosol]. L-glutamate transport via ABC system (EC 3.6.3.21), encoded by WP_076598460.1 and WP_076598461.1.
- ATP [cytosol] + H2O [cytosol] + Glycine betaine [extracellular space] -> ADP [cytosol] + Glycine betaine [cytosol] + H+ [cytosol] + Phosphate [cytosol]. Glycine betaine transport via ABC system, encoded by WP_076598179.1 and WP_076598180.1 and WP_076598347.1.
- Glycine betaine [extracellular space] + H+ [extracellular space] <-> Glycine betaine [cytosol] + H+ [cytosol]. Glycine betaine transport via proton symport, reversible, encoded by WP_076599296.1 or WP_076599934.1.
- H+ [periplasm] + Hexadecanoate (n-C16:0) [periplasm] -> H+ [cytosol] + Hexadecanoate (n-C16:0) [cytosol]. Hexadecanoate transport via proton symport, encoded by WP_084560501.1.
- Hg2+ [extracellular space] <-> Hg2+ [cytosol]. Mercury transport, encoded by WP_076598038.1.
- H+ [extracellular space] + L-Histidine [extracellular space] <-> H+ [cytosol] + L-Histidine [cytosol]. L histidine reversible transport via proton symport, encoded by WP_076599982.1.
- H+ [extracellular space] + L-Isoleucine [extracellular space] <-> H+ [cytosol] + L-Isoleucine [cytosol]. L isoleucine reversible transport via proton symport, encoded by WP_076599553.1 or (WP_076598270.1 and WP_076598271.1).
- H+ [extracellular space] + L-Leucine [extracellular space] <-> H+ [cytosol] + L-Leucine [cytosol]. L leucine reversible transport via proton symport, encoded by WP_076599553.1 or (WP_076598270.1 and WP_076598271.1).
- L-Lactate [cytosol] + H+ [extracellular space] -> H+ [cytosol] + L-Lactate [extracellular space]. L LACt3, encoded by WP_076598364.1.
- ATP [cytosol] + H2O [cytosol] + Maltose [extracellular space] -> ADP [cytosol] + H+ [cytosol] + Maltose [cytosol] + Phosphate [cytosol]. Maltose transport via ABC system (EC 3.6.3.19), encoded by WP_076599219.1 and WP_076599438.1 and WP_084560575.1.
- ATP [cytosol] + H2O [cytosol] + Maltoheptaose [extracellular space] -> ADP [cytosol] + H+ [cytosol] + Maltoheptaose [cytosol] + Phosphate [cytosol]. MALTHPabc, encoded by WP_076599219.1 and WP_076599438.1 and WP_084560575.1.
- H+ [periplasm] + L-Malate [periplasm] <-> H+ [cytosol] + L-Malate [cytosol]. Malate transport via diffusion (periplasm to cytosol), no gene assigned.
- ATP [cytosol] + H2O [cytosol] + L-Methionine [extracellular space] -> ADP [cytosol] + H+ [cytosol] + L-Methionine [cytosol] + Phosphate [cytosol]. L-methionine transport via ABC system, encoded by WP_076598232.1 and WP_076599184.1 and WP_076599185.1.
- Magnesium [extracellular space] -> Magnesium [cytosol]. Magnesium transport in/out via permease (no H+), encoded by WP_076598181.1 or WP_076598539.1.
- ATP [cytosol] + H2O [cytosol] + Mn2+ [extracellular space] -> ADP [cytosol] + H+ [cytosol] + Mn2+ [cytosol] + Phosphate [cytosol]. Manganese transport via ABC system (EC 3.6.3.35), encoded by WP_076598396.1 and WP_076598952.1 and WP_076598954.1.
- H+ [extracellular space] + Mn2+ [extracellular space] -> H+ [cytosol] + Mn2+ [cytosol]. Manganese transport in via proton symport, encoded by WP_076599944.1.
- H+ [extracellular space] + Nitrite [extracellular space] <-> H+ [cytosol] + Nitrite [cytosol]. Nitrite transport in via proton symport, reversible, encoded by WP_084560563.1.
- H+ [extracellular space] + Nitrate [extracellular space] -> H+ [cytosol] + Nitrate [cytosol]. Nitrate transport in via proton symport, no gene assigned.
- H+ [periplasm] + Undecaprenyl diphosphate galactose-rhamnose-mannose-abequose-acetyl [cytosol] -> H+ [cytosol] + Undecaprenyl diphosphate galactose-rhamnose-mannose-abequose-acetyl [periplasm]. O-antigen unit (O5) translocase, no gene assigned.
- Undecaprenyl diphosphate galactose-rhamnose-mannose-abequose-acetyl [periplasm] -> Undecaprenyl diphosphate galactose-rhamnose-mannose-abequose-acetyl [extracellular space]. O-antigen unit (O5) translocase, no gene assigned.
- H+ [periplasm] + Octadecenoate (n-C18:1) [periplasm] -> H+ [cytosol] + Octadecenoate (n-C18:1) [cytosol]. Octadecenoate transport via proton symport, no gene assigned.
- Phthiocerol dimycocerosate A (Mtb) [cytosol] -> Phthiocerol dimycocerosate A (Mtb) [extracellular space]. Pdima translocase, no gene assigned.
- H+ [extracellular space] + Phosphoenolpyruvate [extracellular space] <-> H+ [cytosol] + Phosphoenolpyruvate [cytosol]. Phosphoenolpyruvate transport in via proton symport, no gene assigned.
- Phosphoenolpyruvate [cytosol] + N-Acetyl-D-glucosamine [extracellular space] -> N-Acetyl-D-glucosamine 6-phosphate [cytosol] + Pyruvate [cytosol]. N-Acetyl-D-glucosamine transport via PEP:Pyr PTS, no gene assigned.
- Phosphoenolpyruvate [cytosol] + D-Fructose [extracellular space] -> D-Fructose 1-phosphate [cytosol] + Pyruvate [cytosol]. D-fructose transport via PEP:Pyr PTS, encoded by WP_076598923.1 or (WP_076598923.1 and WP_076598981.1).
- ATP [cytosol] + H2O [cytosol] + Phosphate [extracellular space] -> ADP [cytosol] + H+ [cytosol] + 2 Phosphate [cytosol]. Phosphate transport via ABC system (EC 3.6.3.27), encoded by WP_076598939.1.
- 3 Sodium [extracellular space] + Phosphate [extracellular space] -> 3 Sodium [cytosol] + Phosphate [cytosol]. Phosphate transport in/out via three Na+ symporter, encoded by WP_076599069.1.
- ATP [cytosol] + H2O [cytosol] + L-Proline [extracellular space] -> ADP [cytosol] + H+ [cytosol] + Phosphate [cytosol] + L-Proline [cytosol]. L-proline transport via ABC system, encoded by WP_076598179.1 and WP_076598180.1 and WP_076598347.1.
- ATP [cytosol] + H2O [cytosol] + D-Ribose [extracellular space] -> ADP [cytosol] + H+ [cytosol] + Phosphate [cytosol] + D-Ribose [cytosol]. D-ribose transport via ABC system (EC 3.6.3.17), encoded by WP_076599219.1 and WP_076599438.1 and WP_084560575.1.
- H+ [extracellular space] + L-Serine [extracellular space] <-> H+ [cytosol] + L-Serine [cytosol]. L serine reversible transport via proton symport, encoded by WP_076599234.1.
- ATP [cytosol] + H2O [cytosol] + Spermidine [extracellular space] -> ADP [cytosol] + H+ [cytosol] + Phosphate [cytosol] + Spermidine [cytosol]. Spermidine transport via ABC system (EC 3.6.3.31), no gene assigned.
- Sulfur [extracellular space] <-> Sulfur [cytosol]. Sulfur diffusion, spontaneous (no gene).
- ATP [cytosol] + H2O [cytosol] + Taurine [extracellular space] -> ADP [cytosol] + H+ [cytosol] + Phosphate [cytosol] + Taurine [cytosol]. Taurine transport via ABC system (EC 3.6.3.36), no gene assigned.
- ATP [cytosol] + H2O [cytosol] + Trehalose [extracellular space] -> ADP [cytosol] + H+ [cytosol] + Phosphate [cytosol] + Trehalose [cytosol]. Trehalose  transport via ABC system, encoded by WP_076599219.1 and WP_076599438.1 and WP_084560575.1.
- H+ [extracellular space] + Uracil [extracellular space] -> H+ [cytosol] + Uracil [cytosol]. Uracil transport in via proton symport, encoded by WP_076598854.1.
- H+ [extracellular space] + L-Valine [extracellular space] <-> H+ [cytosol] + L-Valine [cytosol]. L valine reversible transport via proton symport, encoded by WP_076599553.1 or (WP_076598270.1 and WP_076598271.1).
- ATP [cytosol] + H2O [cytosol] + Co2+ [extracellular space] -> ADP [cytosol] + Co2+ [cytosol] + H+ [cytosol] + Phosphate [cytosol]. Cobalt transport via ABC system, encoded by WP_076598496.1 and WP_076598841.1 and WP_084560525.1.
- Co2+ [cytosol] <-> Co2+ [extracellular space]. Cobalt (Co+2) transport via diffusion (extracellular to cytoplasm), encoded by WP_076598539.1.
- ATP [cytosol] + H2O [cytosol] + Cu2+ [extracellular space] -> ADP [cytosol] + Cu2+ [cytosol] + H+ [cytosol] + Phosphate [cytosol]. Copper transport via ABC system (EC 3.6.3.4), encoded by WP_076599678.1.
- ATP [cytosol] + Cu2+ [cytosol] + H2O [cytosol] -> ADP [cytosol] + H+ [cytosol] + Phosphate [cytosol] + Cu2+ [extracellular space]. Copper export via ATPase (EC 3.6.3.4), encoded by WP_076598038.1 or WP_076599616.1 or WP_076599678.1 or WP_076599685.1.
- Formate [extracellular space] + H+ [extracellular space] -> Formate [cytosol] + H+ [cytosol]. Formate transport in via proton symport, encoded by WP_084560563.1.
- Formate [cytosol] + H+ [extracellular space] -> H+ [cytosol] + Formate [extracellular space]. Formate transport out via proton antiport, encoded by WP_084560563.1.
- Zinc [cytosol] + H+ [extracellular space] + Potassium [extracellular space] -> H+ [cytosol] + Potassium [cytosol] + Zinc [extracellular space]. Zinc transport out via antiport, encoded by WP_084560470.1.
- ATP [cytosol] + H2O [cytosol] + Zinc [extracellular space] -> ADP [cytosol] + H+ [cytosol] + Phosphate [cytosol] + Zinc [cytosol]. Zinc transport via ABC system (EC 3.6.3.5), encoded by WP_076598396.1 and WP_076598952.1 and WP_076598954.1.

Genes: WP_076599858.1, WP_076598041.1, WP_076600011.1, WP_084560470.1, WP_076598496.1, WP_076598841.1, WP_084560525.1, WP_076598539.1, WP_076599678.1, WP_076598038.1, WP_076599616.1, WP_076599685.1, WP_076598463.1, WP_076598766.1, WP_076599661.1, WP_084560563.1, WP_076598923.1, WP_076598981.1, WP_076599357.1, WP_076599219.1, WP_076599438.1, WP_084560575.1, WP_076598460.1, WP_076598461.1, WP_076598179.1, WP_076598180.1, WP_076598347.1, WP_076599296.1, WP_076599934.1, WP_084560501.1, WP_076599982.1, WP_076599553.1, WP_076598270.1, WP_076598271.1, WP_076598364.1, WP_076598232.1, WP_076599184.1, WP_076599185.1, WP_076598181.1, WP_076598396.1, WP_076598952.1, WP_076598954.1, WP_076599944.1, WP_076598939.1, WP_076599069.1, WP_076599234.1, WP_076598854.1